Tryptophan metabolism - Ziziphus jujuba (Chinese jujube)
KEGG pathway zju00380
Organism: Ziziphus jujuba (Chinese jujube) (Eukaryotes > Plants > Eudicots > Buckthorn family)
Derived from the reference map by orthology, which does not show that the pathway is active here.
Class: Metabolism > Amino acid metabolism

## Melatonin biosynthesis, plants, tryptophan => serotonin => melatonin (module M00936, complete in this genome)
(1) L-Tryptophan => Tryptamine. L-Tryptophan <=> Tryptamine + CO2 (R00685, EC 4.1.1.105, 4.1.1.28). Catalysed by aromatic-L-amino-acid/L-tryptophan decarboxylase: 107413947, 107416944, 107434246, 107434923.
(2) Tryptamine => Serotonin. Tryptamine + [Reduced NADPH---hemoprotein reductase] + Oxygen <=> Serotonin + [Oxidized NADPH---hemoprotein reductase] + H2O (R12659, EC 1.14.14.186). Catalysed by tryptamine 5-hydroxylase: 107404118, 107428471, 107428477, 125420205.
(3) Serotonin => N-Acetylserotonin. Acetyl-CoA + Serotonin <=> CoA + N-Acetylserotonin (R02911, EC 2.3.1.87). Catalysed by aralkylamine N-acetyltransferase: 107431393, 112493230.
(4) N-Acetylserotonin => Melatonin. S-Adenosyl-L-methionine + N-Acetylserotonin <=> S-Adenosyl-L-homocysteine + Melatonin (R03130, EC 2.1.1.4). Catalysed by caffeic acid 3-O-methyltransferase / acetylserotonin O-methyltransferase / flavone 3'-O-methyltransferase: 107414981, 107418645, 107418646, 107418657, 107418658, 107418659, 107423786, 107423795, 107423799, 107423818, 107429761, 107434023; acetylserotonin O-methyltransferase, plant: 107411004, 107411015, 107416547, 107416580, 107416634, 107416637, 107427352.

## Further reactions
* 5-Hydroxy-L-tryptophan => Serotonin. 5-Hydroxy-L-tryptophan <=> Serotonin + CO2 (R02701, EC 4.1.1.28). Catalysed by aromatic-L-amino-acid/L-tryptophan decarboxylase: 107413947, 107416944, 107434246, 107434923.
* 3-Hydroxyanthranilate => Cinnavalininate. 2 3-Hydroxyanthranilate + 4 Oxygen <=> Cinnavalininate + 2 Superoxide + 2 Hydrogen peroxide + 2 H+ (R02670, EC 1.11.1.6). Catalysed by catalase: 107419839.
* Indole-3-acetate => 2-Oxoindole-3-acetate. Indole-3-acetate + 2-Oxoglutarate + Oxygen <=> 2-Oxoindole-3-acetate + Succinate + CO2 (R12501, EC 1.14.11.-). Catalysed by 2-oxoglutarate-dependent dioxygenase: 107424253, 107424257.
* Indole-3-acetaldehyde => Indole-3-acetate. Indole-3-acetaldehyde + NAD+ + H2O <=> Indole-3-acetate + NADH + H+ (R02678, EC 1.2.1.3). Catalysed by aldehyde dehydrogenase (NAD+): 107405734, 107412581, 107418949, 107425367, 107428629, 125421093, 132803832; aldehyde dehydrogenase family 7 member A1: 107423905.
* Indolepyruvate => Indole-3-acetate. Indolepyruvate + NADPH + H+ + Oxygen <=> Indole-3-acetate + NADP+ + H2O + CO2 (R10181, EC 1.14.13.168). Catalysed by indole-3-pyruvate monooxygenase: 107404318, 107420673, 107422611, 107423418, 107425585, 107425586, 107426050, 107426074, 107426455, 107431492.
* Indolepyruvate => L-Tryptophan. L-Methionine + Indolepyruvate <=> 4-Methylthio-2-oxobutanoic acid + L-Tryptophan (R12055, EC 2.6.1.-). Catalysed by aromatic aminotransferase: 107406801.
* (Indol-3-yl)acetamide => Indole-3-acetate. (Indol-3-yl)acetamide + H2O <=> Indole-3-acetate + Ammonia (R03096, EC 3.5.1.4). Catalysed by amidase: 107412034, 107427546, 107427553, 107427554, 107427566, 107427571, 107427572, 107427584, 107427585, 125419833, 125424341.
* Indolylmethylthiohydroximate => Indolylmethyl-desulfoglucosinolate. Indolylmethylthiohydroximate + UDP-glucose <=> Indolylmethyl-desulfoglucosinolate + UDP (R08164, EC 2.4.1.195). Catalysed by N-hydroxythioamide S-beta-glucosyltransferase: 107418463, 107419884, 107419916.
* L-Tryptophan => Indolepyruvate. L-Tryptophan + Pyruvate <=> Indolepyruvate + L-Alanine (R10180, EC 2.6.1.99). Catalysed by L-tryptophan---pyruvate aminotransferase: 107418305, 107428581.
* 2-Oxoadipate => Glutaryl-CoA. 2-Oxoadipate + CoA + NAD+ <=> Glutaryl-CoA + CO2 + NADH + H+ (R01933, EC 1.2.1.-). Catalysed by dihydrolipoyl dehydrogenase: 107433276, 107433340; 2-oxoglutarate dehydrogenase E2 component (dihydrolipoamide succinyltransferase): 107409183, 107414183.
* Crotonoyl-CoA => (S)-3-Hydroxybutanoyl-CoA. (S)-3-Hydroxybutanoyl-CoA <=> Crotonoyl-CoA + H2O (R03026, EC 4.2.1.17). Catalysed by enoyl-CoA hydratase: 107418973.
* Acetoacetyl-CoA => Acetyl-CoA. 2 Acetyl-CoA <=> CoA + Acetoacetyl-CoA (R00238, EC 2.3.1.9). Catalysed by acetyl-CoA C-acetyltransferase: 107415786, 107416820.
* 5-Hydroxykynurenine => 5-Hydroxykynurenamine. 5-Hydroxykynurenamine + CO2 <=> 5-Hydroxykynurenine (R04909, EC 4.1.1.28). Catalysed by aromatic-L-amino-acid/L-tryptophan decarboxylase: 107413947, 107416944, 107434246, 107434923.
* 5-Hydroxyindoleacetaldehyde => 5-Hydroxyindoleacetate. 5-Hydroxyindoleacetaldehyde + NAD+ + H2O <=> 5-Hydroxyindoleacetate + H+ + NADH (R04903, EC 1.2.1.3). Catalysed by aldehyde dehydrogenase (NAD+): 107405734, 107412581, 107418949, 107425367, 107428629, 125421093, 132803832; aldehyde dehydrogenase family 7 member A1: 107423905.

## Modules complete in this genome
* Melatonin biosynthesis, plants, tryptophan => serotonin => melatonin (M00936)
